Pathway: O-Antigen repeat unit biosynthesis - Yersinia pestis CO92 (biovar Orientalis)
KEGG pathway ype00542
Organism: Yersinia pestis CO92 (biovar Orientalis) (Prokaryotes > Bacteria > Enterobacteria > Yersinia)
Projected from a reference pathway through KEGG orthologs, so not all of it need apply to this organism.
Class: Metabolism > Glycan biosynthesis and metabolism

O-antigen is a repetitive glycan polymer synthesized as the most variable part in the lipopolysaccharide (LPS) biosynthesis (map00541). Structural diversity of O-antigen repeat units results from genetic diversity as summarized here for completely sequenced Escherichia coli genomes, many of which are for pathogenic strains.

[Genes]
  b3784 (YPO3866): putative undecaprenyl-phosphate alpha-N-acetylglucosaminyltransferase [K02851; EC 2.7.8.33, 2.7.8.35]
